MapMan bin: Photosynthesis > photophosphorylation > chlororespiration > NADH dehydrogenase-like (NDH) complex > lumen subcomplex L > component PnsL2/PQL1
Species: Malus domestica
Database: MapMan bin assignment (PLAZA 5.0)
Identifier: 1.1.8.1.4.2
Parent bin: Photosynthesis > photophosphorylation > chlororespiration > NADH dehydrogenase-like (NDH) complex > lumen subcomplex L

Genes assigned to this bin (2):
- MD13G1069500
- MD16G1069900
